Organism: Miscanthus sinensis
Source: MapMan bin assignment (PLAZA 5.0)

Genes assigned to this bin (2):
- Misin18G072300
- Misin02G201200

MapMan bin: Phytohormone action > cytokinin > perception and signal transduction > signalling pathway activator (CKI1)
Identifier: 11.4.2.3
Parent bin: Phytohormone action > cytokinin > perception and signal transduction
